Organism: Aspergillus nomiae NRRL 13137. Proteins placed by automatic annotation (unreviewed entries).

Member: 2-methoxy-6-polyprenyl-1,4-benzoquinol methylase (EC 2.1.1.201). Genes: COQ5 (ANOM_005607, A0A0L1J305)
  a 2-methoxy-6-(all-trans-polyprenyl)benzene-1,4-diol + S-adenosyl-L-methionine = a 5-methoxy-2-methyl-3-(all-trans-polyprenyl)benzene-1,4-diol + S-adenosyl-L-homocysteine + H(+) [RHEA:28286]
Member: 3-demethylubiquinol 3-O-methyltransferase (EC 2.1.1.64); polyprenyldihydroxybenzoate methyltransferase (EC 2.1.1.114). Genes: COQ3 (ANOM_010128, A0A0L1IT63)
  a 3-demethylubiquinol + S-adenosyl-L-methionine = a ubiquinol + S-adenosyl-L-homocysteine + H(+) [RHEA:44380]
  a 3-demethylubiquinone + S-adenosyl-L-methionine = a ubiquinone + S-adenosyl-L-homocysteine [RHEA:81215]
  a 3,4-dihydroxy-5-(all-trans-polyprenyl)benzoate + S-adenosyl-L-methionine = a 4-hydroxy-3-methoxy-5-(all-trans-polyprenyl)benzoate + S-adenosyl-L-homocysteine + H(+) [RHEA:44452]
Member: 4-hydroxybenzoate polyprenyltransferase (EC 2.5.1.39). Genes: ANOM_006960 (A0A0L1J074)
  an all-trans-polyprenyl diphosphate + 4-hydroxybenzoate = a 4-hydroxy-3-(all-trans-polyprenyl)benzoate + diphosphate [RHEA:44504]
Member: 3-demethoxyubiquinol 3-hydroxylase (EC 1.14.99.60). Genes: COQ7 (ANOM_004530, A0A0L1J3D8)
  a 5-methoxy-2-methyl-3-(all-trans-polyprenyl)benzene-1,4-diol + AH2 + O2 = a 3-demethylubiquinol + A + H2O [RHEA:50908]
Member: 4-hydroxy-3-methoxy-5-polyprenylbenzoate decarboxylase (EC 4.1.1.130). Genes: COQ4 (ANOM_003658, A0A0L1J297)
  a 4-hydroxy-3-methoxy-5-(all-trans-polyprenyl)benzoate + H(+) = a 2-methoxy-6-(all-trans-polyprenyl)phenol + CO2 [RHEA:81179]
Member: 2-methoxy-6-polyprenylphenol 4-hydroxylase (EC 1.14.15.46); 4-hydroxy-3-polyprenylbenzoate 5-hydroxylase (EC 1.14.15.45). Genes: COQ6 (ANOM_001020, A0A0L1JEZ3)
  a 2-methoxy-6-(all-trans-polyprenyl)phenol + 2 reduced [2Fe-2S]-[ferredoxin] + O2 + 2 H(+) = a 2-methoxy-6-(all-trans-polyprenyl)benzene-1,4-diol + 2 oxidized [2Fe-2S]-[ferredoxin] + H2O [RHEA:81183]
  a 4-hydroxy-3-(all-trans-polyprenyl)benzoate + 2 reduced [2Fe-2S]-[ferredoxin] + O2 + 2 H(+) = a 3,4-dihydroxy-5-(all-trans-polyprenyl)benzoate + 2 oxidized [2Fe-2S]-[ferredoxin] + H2O [RHEA:81195]
Other members. Genes: ANOM_011530 (A0A0L1IL91)

Pathway: ubiquinone biosynthesis (cofactor biosynthesis) in Aspergillus nomiae NRRL 13137.
